Carbohydrate-active enzymes of one genome, by CAZy family (locus or protein name [GenBank protein]).
Glycoside Hydrolases (GH) in 11 proteins; GlycosylTransferases (GT) in 14 proteins; Carbohydrate Esterases (CE) in 1 proteins; Carbohydrate-Binding Modules (CBM) in 4 proteins

GH1 (1): J2N84_03440 (LacG) [QTK11307.1]
GH13 (2): J2N84_06415 [QTK09331.1]; J2N84_11045 (TreC) [QTK10178.1]
GH32 (1): J2N84_04170 [QTK10997.1]
GH73 (4): J2N84_08470 [QTK09724.1]; J2N84_01200 [QTK10473.1]; J2N84_02895 [QTK10775.1]; J2N84_05160 [QTK11143.1]
GH170 (1): J2N84_02855 [QTK10768.1]
GHnc (2): J2N84_03905 [QTK10954.1]; J2N84_02345 [QTK10673.1]
GT2 (3): J2N84_09635 [QTK09941.1]; J2N84_09925 [QTK09998.1]; J2N84_09950 [QTK10003.1]
GT4 (3): J2N84_02615 [QTK10723.1]; J2N84_06625 (BshA) [QTK09373.1]; J2N84_09930 [QTK09999.1]
GT26 (1): J2N84_09970 [QTK10006.1]
GT28 (2): J2N84_06795 [QTK09406.1]; J2N84_08620 [QTK09749.1]
GT51 (3): J2N84_05365 [QTK11180.1]; J2N84_06665 [QTK09381.1]; J2N84_04655 (SgtB) [QTK11083.1]
GT119 (2): J2N84_08155 [QTK09661.1]; J2N84_03960 [QTK10963.1]
CE9 (1): J2N84_00895 (NagA) [QTK10418.1]
CBM50 (2): J2N84_09380 [QTK11339.1]; J2N84_06525 [QTK09353.1]
CBM50+CBM50 (1): J2N84_09825 [QTK09978.1]
CBM50+CBM50+CBM50 (1): J2N84_11100 [QTK10187.1]

Name of this entry: Staphylococcus haemolyticus 7b.